# Citrate cycle (TCA cycle) - Halorubrum ruber
KEGG pathway hss00020
Organism: Halorubrum ruber (Prokaryotes > Archaea > Methanobacteriota > Halorubrum)
The steps and any description are KEGG's general ones. This genome's genes are matched to them by orthology.
Class: Metabolism > Carbohydrate metabolism

[Citrate cycle, second carbon oxidation, 2-oxoglutarate => oxaloacetate (module M00011, complete in this genome)]
Step 1: 2-Oxoglutarate + Enzyme N6-(lipoyl)lysine => [Dihydrolipoyllysine-residue succinyltransferase] S-succinyldihydrolipoyllysine. Reaction R00621 then R03316 or R01700. No gene is listed for this step.
Step 2: [Dihydrolipoyllysine-residue succinyltransferase] S-succinyldihydrolipoyllysine <=> Succinyl-CoA + Enzyme N6-(dihydrolipoyl)lysine. Reaction R02570. No gene is listed for this step.
Step 3: Enzyme N6-(dihydrolipoyl)lysine <=> Enzyme N6-(lipoyl)lysine. Enzyme N6-(dihydrolipoyl)lysine + NAD+ <=> Enzyme N6-(lipoyl)lysine + NADH + H+ (R07618, EC 1.8.1.4). Catalysed by dihydrolipoyl dehydrogenase: lpdA (J7656_00505).
  Alternative to steps 1-2: 2-Oxoglutarate <=> Succinyl-CoA. 2 Reduced ferredoxin + Succinyl-CoA + CO2 + 2 H+ <=> 2 Oxidized ferredoxin + 2-Oxoglutarate + CoA (R01197, EC 1.2.7.11, 1.2.7.3). Catalysed by 2-oxoglutarate/2-oxoacid ferredoxin oxidoreductase subunit alpha: J7656_12440; 2-oxoglutarate/2-oxoacid ferredoxin oxidoreductase subunit beta: J7656_12435.
Step 4: Succinyl-CoA <=> Succinate. ATP + Succinate + CoA <=> ADP + Orthophosphate + Succinyl-CoA (R00405, EC 6.2.1.5). Catalysed by succinyl-CoA synthetase alpha subunit: sucD (J7656_08265); succinyl-CoA synthetase beta subunit: sucC (J7656_08260).
Step 5: Succinate <=> Fumarate. Quinone + Succinate <=> Hydroquinone + Fumarate (R02164, EC 1.3.5.1). Catalysed by succinate dehydrogenase flavoprotein subunit: J7656_04630; succinate dehydrogenase iron-sulfur subunit: J7656_04635; succinate dehydrogenase cytochrome b subunit: sdhC (J7656_04645); succinate dehydrogenase membrane anchor subunit: J7656_04640.
Step 6: Fumarate <=> (S)-Malate. (S)-Malate <=> Fumarate + H2O (R01082, EC 4.2.1.2). Catalysed by fumarate hydratase, class II: J7656_08250.
Step 7: (S)-Malate <=> Oxaloacetate. (S)-Malate + NAD+ <=> Oxaloacetate + NADH + H+ (R00342, EC 1.1.1.37). Catalysed by malate dehydrogenase: J7656_01570.

[Citrate cycle (TCA cycle, Krebs cycle) (module M00009, partly present)]
Step 1: Acetyl-CoA + Oxaloacetate <=> Citrate. Reaction R00351. No gene is listed for this step.
Step 2: Citrate <=> Isocitrate. Citrate <=> cis-Aconitate + H2O (R01325, EC 4.2.1.3). Catalysed by aconitate hydratase A / 2-methylisocitrate dehydratase: J7656_00650. Then: Isocitrate <=> cis-Aconitate + H2O (R01900, EC 4.2.1.3). Catalysed by aconitate hydratase A / 2-methylisocitrate dehydratase: J7656_00650. Alternatively: Citrate <=> Isocitrate (R01324, EC 4.2.1.3). Catalysed by aconitate hydratase A / 2-methylisocitrate dehydratase: J7656_00650.
Step 3: Isocitrate => 2-Oxoglutarate. Isocitrate + NADP+ <=> Oxalosuccinate + NADPH + H+ (R01899, EC 1.1.1.42). Catalysed by isocitrate dehydrogenase: icd (J7656_03330). Then: Oxalosuccinate <=> 2-Oxoglutarate + CO2 (R00268, EC 1.1.1.42). Catalysed by isocitrate dehydrogenase: icd. Alternatively: Isocitrate + NADP+ <=> 2-Oxoglutarate + CO2 + NADPH + H+ (R00267, EC 1.1.1.42). Catalysed by isocitrate dehydrogenase: icd.
Step 4: 2-Oxoglutarate + Enzyme N6-(lipoyl)lysine => [Dihydrolipoyllysine-residue succinyltransferase] S-succinyldihydrolipoyllysine. Reaction R00621 then R03316 or R01700. No gene is listed for this step.
Step 5: [Dihydrolipoyllysine-residue succinyltransferase] S-succinyldihydrolipoyllysine <=> Succinyl-CoA + Enzyme N6-(dihydrolipoyl)lysine. Reaction R02570. No gene is listed for this step.
Step 6: Enzyme N6-(dihydrolipoyl)lysine <=> Enzyme N6-(lipoyl)lysine. Reaction R07618 (lpdA), as in step 3 of module M00011.
  Alternative to steps 4-5: 2-Oxoglutarate <=> Succinyl-CoA. Reaction R01197 (J7656_12440, J7656_12435), as in the alternative to steps 1-2 of module M00011.
Step 7: Succinyl-CoA <=> Succinate. Reaction R00405 (sucD, sucC), as in step 4 of module M00011.
Step 8: Succinate <=> Fumarate. Reaction R02164 (J7656_04630, J7656_04635, sdhC, J7656_04640), as in step 5 of module M00011.
Step 9: Fumarate <=> (S)-Malate. Reaction R01082 (J7656_08250), as in step 6 of module M00011.
Step 10: (S)-Malate <=> Oxaloacetate. Reaction R00342 (J7656_01570), as in step 7 of module M00011.

[Further reactions]
  Pyruvate <=> Acetyl-CoA. 2 Reduced ferredoxin + Acetyl-CoA + CO2 + 2 H+ <=> 2 Oxidized ferredoxin + Pyruvate + CoA (R01196, EC 1.2.7.1, 1.2.7.11). Catalysed by pyruvate ferredoxin oxidoreductase alpha subunit: J7656_11940; pyruvate ferredoxin oxidoreductase beta subunit: J7656_11945; 2-oxoglutarate/2-oxoacid ferredoxin oxidoreductase subunit alpha: J7656_12440; 2-oxoglutarate/2-oxoacid ferredoxin oxidoreductase subunit beta: J7656_12435.
  Pyruvate + Thiamin diphosphate => 2-(alpha-Hydroxyethyl)thiamine diphosphate. Pyruvate + Thiamin diphosphate <=> 2-(alpha-Hydroxyethyl)thiamine diphosphate + CO2 (R00014, EC 1.2.4.1). Catalysed by pyruvate dehydrogenase E1 component subunit alpha: pdhA (J7656_00520), J7656_11660; pyruvate dehydrogenase E1 component subunit beta: J7656_00515.
  2-(alpha-Hydroxyethyl)thiamine diphosphate + Enzyme N6-(lipoyl)lysine <=> [Dihydrolipoyllysine-residue acetyltransferase] S-acetyldihydrolipoyllysine + Thiamin diphosphate (R03270, EC 1.2.4.1). Catalysed by pyruvate dehydrogenase E1 component subunit alpha: pdhA, J7656_11660; pyruvate dehydrogenase E1 component subunit beta: J7656_00515.

[Modules complete in this genome]
  Citrate cycle, second carbon oxidation, 2-oxoglutarate => oxaloacetate (M00011)
